Starch and sucrose metabolism in Neisseria subflava NJ9703
Subsystem of AGORA2 Neisseria subflava NJ9703, a genome-scale metabolic model of Neisseria subflava NJ9703, version 2.01. It holds 4 reactions and 2 genes.
Reactions are grouped by the subsystem they have in other AGORA2 strains.

reaction | equation | compartment | EC | gene rule | PMID
GLCP: glycogen phosphorylase | Glycogen + hydrogenphosphate -> D-Glucose 1-phosphate | cytoplasm | - | g.2187.peg.1060 | -
MALT6PH: maltose-6-phosphate hydrolase | Water + Maltose 6-phosphate -> D-Glucose 6-phosphate + D-glucose | cytoplasm | 3.2.1.122 | - | -
MLTP4: Maltose phosphorylase | Maltose + hydrogenphosphate <-> beta D-Glucose 1-phosphate + D-glucose | cytoplasm | 2.4.1.8 | g.2187.peg.579 and g.2187.peg.579 | -
TREGLUDR2: alpha,alpha-Trehalose:orthophosphate beta-D-glucosyltransferase | hydrogenphosphate + Trehalose <-> beta D-Glucose 1-phosphate + D-glucose | cytoplasm | 2.4.1.64 | g.2187.peg.579 and g.2187.peg.579 | -